Pathway: Sulfur relay system - Pseudoalteromonas rubra
KEGG pathway prr04122
Organism: Pseudoalteromonas rubra (Prokaryotes > Bacteria > other Gammaproteobacteria > Pseudoalteromonas)
Projected from a reference pathway through KEGG orthologs, so not all of it need apply to this organism.
Class: Genetic Information Processing > Folding, sorting and degradation

Interactions and regulation (reference wiring, genes placed by orthology)
- Key: -> activation, -| inhibition, => induced expression, =| repressed expression, --- binding, -+- dissociation, ..> indirect effect, -/- lost interaction, ... state change.
- AT705_00305 [iscS]/AT705_08675 [iscS] -> AT705_14355 [TST]
- AT705_00305 [iscS]/AT705_08675 [iscS] -> AT705_12200 [tusA]
- AT705_12200 [tusA] -> AT705_01835 [tusD]
- AT705_01835 [tusD] -> AT705_01830 [tusC]; AT705_01820 [tusE]
- AT705_01820 [tusE] -> mnmA (binding/association)
- AT705_19375 [moaD] --- AT705_13240 [moeB]/AT705_19360 [moeB]
- AT705_19375 [moaD] -> AT705_19380 [MOCS2B]
- AT705_00305 [iscS]/AT705_08675 [iscS] -> AT705_13240 [moeB]/AT705_19360 [moeB]
- AT705_01825 [tusB] -> AT705_01830 [tusC]
- AT705_00305 [iscS]/AT705_08675 [iscS] -> AT705_14485 [thiI]

Genes
- AT705_00305: MBL fold metallo-hydrolase [K04487; EC 2.8.1.7]
- AT705_08675: cysteine desulfurase [K04487; EC 2.8.1.7]
- AT705_14355: 3-mercaptopyruvate sulfurtransferase [K01011; EC 2.8.1.1, 2.8.1.2]
- AT705_12200: sulfurtransferase [K04085; EC 2.8.1.-]
- AT705_01825: hypothetical protein [K07237]
- AT705_01830: sulfur relay protein TusC [K07236]
- AT705_01835: tRNA 2-thiouridine-synthesizing protein [K07235; EC 2.8.1.-]
- [EC:2.8.1.-]
- AT705_01820: sulfur relay protein TusE [K11179; EC 2.8.1.-]
- mnmA (AT705_01305): tRNA-specific 2-thiouridylase [K00566; EC 2.8.1.13]
- AT705_19380: hypothetical protein [K03635; EC 2.8.1.12]
- moaA (AT705_19410): cyclic pyranopterin phosphate synthase MoaA [K03639; EC 4.1.99.22]
- AT705_19375: hypothetical protein [K03636]
- AT705_13240: molybdopterin-synthase adenylyltransferase [K21029; EC 2.7.7.80]
- AT705_19360: molybdopterin-synthase adenylyltransferase [K21029; EC 2.7.7.80]
- moaC (AT705_19370): cyclic pyranopterin monophosphate synthase accessory protein [K03637; EC 4.6.1.17]
- AT705_19365: molybdenum cofactor biosynthesis protein [K03638; EC 2.7.7.75]
- AT705_14485: tRNA s(4)U8 sulfurtransferase [K03151; EC 2.8.1.4]
- AT705_13225: thiamine biosynthesis protein ThiS [K03154]
